One subsystem of EMBL GEMs Bordetella petrii DSM 12804, a genome-scale metabolic model of Bordetella petrii DSM 12804: 3 reactions and 5 genes.
The model file names no subsystems; reactions are grouped by the subsystem or pathway that their identifiers have in BiGG, VMH, KEGG or MetaCyc, so a group may be only a fragment of its pathway.

1. Fatty acid  CoA ligase  hexadecanoate, EC 6.2.1.3
   ATP + CoA + Hexadecanoate (n-C16:0) -> AMP + Palmitoyl-CoA (n-C16:0CoA) + Diphosphate  (cytosol)
   Genes: WP_012248272.1 or WP_012250176.1 or WP_041862703.1 or WP_085970233.1 or WP_085970264.1

2. Fatty acid  CoA ligase  hexadecenoate
   ATP + CoA + Hexadecenoate (n-C16:1) -> AMP + Hexadecenoyl-CoA (n-C16:1CoA) + Diphosphate  (cytosol)
   Genes: WP_012248272.1 or WP_012250176.1 or WP_085970264.1

3. Fatty acid  CoA ligase  octadecenoate
   ATP + CoA + Octadecenoate (n-C18:1) -> AMP + Octadecenoyl-CoA (n-C18:1CoA) + Diphosphate  (cytosol)
   Genes: WP_012248272.1 or WP_012250176.1 or WP_085970264.1

Genes: WP_012248272.1, WP_012250176.1, WP_041862703.1, WP_085970233.1, WP_085970264.1

Subsystem: Fatty acid activation